EMBL GEMs Cryobacterium flavum CGMCC 1 11215: Methylglyoxal Metabolism
Organism: Cryobacterium flavum CGMCC 1 11215
4 reactions and 6 genes.
The model file names no subsystems; reactions are grouped by the subsystem or pathway that their identifiers have in BiGG, VMH, KEGG or MetaCyc, so a group may be only a fragment of its pathway.

1. Hydroxyacylglutathione hydrolase (GLYOX), EC 3.1.2.6
   H2O + (R)-S-Lactoylglutathione => Reduced glutathione + H+ + D-Lactate  (cytosol)
   Genes: WP_092338703.1

2. Lacaldehyde reductase (R-propane-1,2-diol forming) (LCARR), EC 1.1.1.77
   H+ + D-Lactaldehyde + NADH <=> (R)-Propane-1,2-diol + NAD+  (cytosol)

3. Methylglyoxal synthase (MGSA), EC 4.2.3.3
   Dihydroxyacetone phosphate => Methylglyoxal + Phosphate  (cytosol)
   Genes: WP_092338684.1 (can also be spontaneous)

4. Aldose reductase (methylglyoxal) (ALR2), EC 1.1.1.-
   H+ + Methylglyoxal + NADPH => Acetol + NADP+  (cytosol)
   Genes: WP_092338966.1 or WP_092340830.1 or WP_092340873.1 or WP_092341158.1